Pentose phosphate pathway - Sulfobacillus thermotolerans
KEGG pathway sthr00030
Organism: Sulfobacillus thermotolerans (Prokaryotes > Bacteria > Clostridia > Sulfobacillus)
The steps and any description are KEGG's general ones. This genome's genes are matched to them by orthology.
Class: Metabolism > Carbohydrate metabolism

Pentose phosphate pathway (Pentose phosphate cycle) (module M00004, complete in this genome):
Step 1: beta-D-Glucose 6-phosphate => D-Glucono-1,5-lactone 6-phosphate. beta-D-Glucose 6-phosphate + NADP+ <=> D-Glucono-1,5-lactone 6-phosphate + NADPH + H+ (R02736, EC 1.1.1.363, 1.1.1.49). Catalysed by glucose-6-phosphate 1-dehydrogenase: BXT84_09125, BXT84_13530. Alternatively: beta-D-Glucose 6-phosphate + NAD+ <=> D-Glucono-1,5-lactone 6-phosphate + NADH + H+ (R10907, EC 1.1.1.363). Catalysed by glucose-6-phosphate 1-dehydrogenase: BXT84_09125, BXT84_13530.
Step 2: D-Glucono-1,5-lactone 6-phosphate => 6-Phospho-D-gluconate. D-Glucono-1,5-lactone 6-phosphate + H2O <=> 6-Phospho-D-gluconate (R02035, EC 3.1.1.31). Catalysed by 6-phosphogluconolactonase: BXT84_09115.
Step 3: 6-Phospho-D-gluconate => D-Ribulose 5-phosphate. 6-Phospho-D-gluconate + NADP+ <=> D-Ribulose 5-phosphate + CO2 + NADPH + H+ (R01528, EC 1.1.1.44). Catalysed by 6-phosphogluconate dehydrogenase: BXT84_09130. Alternatively: 6-Phospho-D-gluconate + NAD+ <=> D-Ribulose 5-phosphate + CO2 + NADH + H+ (R10221, EC 1.1.1.343). Catalysed by 6-phosphogluconate dehydrogenase: BXT84_09130.
Step 4: D-Ribulose 5-phosphate <=> D-Xylulose 5-phosphate (R01529, EC 5.1.3.1). Catalysed by ribulose-phosphate 3-epimerase: BXT84_02320.
Step 5: From the product of step 3: D-Ribulose 5-phosphate <=> D-Ribose 5-phosphate. D-Ribose 5-phosphate <=> D-Ribulose 5-phosphate (R01056, EC 5.3.1.6). Catalysed by ribose 5-phosphate isomerase A: BXT84_13460; ribose 5-phosphate isomerase B: BXT84_13025.
Step 6: D-Ribose 5-phosphate + D-Xylulose 5-phosphate <=> Sedoheptulose 7-phosphate + D-Glyceraldehyde 3-phosphate. Sedoheptulose 7-phosphate + D-Glyceraldehyde 3-phosphate <=> D-Ribose 5-phosphate + D-Xylulose 5-phosphate (R01641, EC 2.2.1.1). Catalysed by transketolase: BXT84_09140.
Step 7: Sedoheptulose 7-phosphate + D-Glyceraldehyde 3-phosphate <=> D-Erythrose 4-phosphate + D-Fructose 6-phosphate (R08575, EC 2.2.1.2). Catalysed by transaldolase / glucose-6-phosphate isomerase: BXT84_09135.
Step 8: D-Erythrose 4-phosphate + D-Xylulose 5-phosphate <=> D-Fructose 6-phosphate + D-Glyceraldehyde 3-phosphate. D-Fructose 6-phosphate + D-Glyceraldehyde 3-phosphate <=> D-Erythrose 4-phosphate + D-Xylulose 5-phosphate (R01067, EC 2.2.1.1). Catalysed by transketolase: BXT84_09140.
Step 9: D-Fructose 6-phosphate <=> alpha-D-Glucose 6-phosphate. alpha-D-Glucose 6-phosphate <=> D-Fructose 6-phosphate (R13199, EC 5.3.1.9). Catalysed by glucose-6-phosphate isomerase, archaeal: BXT84_15090; transaldolase / glucose-6-phosphate isomerase: BXT84_09135.
Step 10: alpha-D-Glucose 6-phosphate <=> beta-D-Glucose 6-phosphate (R02739, EC 5.3.1.9). Catalysed by glucose-6-phosphate isomerase, archaeal: BXT84_15090; transaldolase / glucose-6-phosphate isomerase: BXT84_09135.

Further reactions:
* D-Fructose 1,6-bisphosphate <=> D-Glyceraldehyde 3-phosphate. D-Fructose 1,6-bisphosphate <=> Glycerone phosphate + D-Glyceraldehyde 3-phosphate (R01068, EC 4.1.2.13). Catalysed by fructose-bisphosphate aldolase, class II: BXT84_06045; fructose-bisphosphate aldolase, class I: BXT84_04490.
* D-Ribose 5-phosphate <=> 5-Phospho-alpha-D-ribose 1-diphosphate. ATP + D-Ribose 5-phosphate <=> AMP + 5-Phospho-alpha-D-ribose 1-diphosphate (R01049, EC 2.7.6.1). Catalysed by ribose-phosphate pyrophosphokinase: BXT84_01520, BXT84_06350.
* D-Xylulose 5-phosphate => D-Glyceraldehyde 3-phosphate. D-Xylulose 5-phosphate + Orthophosphate <=> Acetyl phosphate + D-Glyceraldehyde 3-phosphate + H2O (R01621, EC 4.1.2.9). Catalysed by xylulose-5-phosphate/fructose-6-phosphate phosphoketolase: BXT84_13705.
* D-Glyceraldehyde 3-phosphate => 3-Phospho-D-glycerate. D-Glyceraldehyde 3-phosphate + NADP+ + H2O <=> 3-Phospho-D-glycerate + NADPH + H+ (R01058, EC 1.2.1.9). Catalysed by glyceraldehyde-3-phosphate dehydrogenase (NADP+): BXT84_07925.
* D-Fructose 1,6-bisphosphate => D-Fructose 6-phosphate. D-Fructose 1,6-bisphosphate + H2O <=> D-Fructose 6-phosphate + Orthophosphate (R00762, EC 3.1.3.11). Catalysed by fructose-1,6-bisphosphatase II: BXT84_13080.
* alpha-D-Glucose 6-phosphate <=> beta-D-Fructose 6-phosphate (R02740, EC 5.3.1.9). Catalysed by glucose-6-phosphate isomerase, archaeal: BXT84_15090; transaldolase / glucose-6-phosphate isomerase: BXT84_09135.
* D-Gluconic acid => 6-Phospho-D-gluconate. ATP + D-Gluconic acid <=> ADP + 6-Phospho-D-gluconate (R01737, EC 2.7.1.12). Catalysed by gluconokinase: BXT84_10575.
* D-Gluconic acid <=> 2-Keto-D-gluconic acid. D-Gluconic acid + NADP+ <=> 2-Keto-D-gluconic acid + NADPH + H+ (R01739, EC 1.1.1.215). Catalysed by glyoxylate/hydroxypyruvate/2-ketogluconate reductase: BXT84_12590.
* D-Ribose <=> D-Ribose 5-phosphate. ATP + D-Ribose <=> ADP + D-Ribose 5-phosphate (R01051, EC 2.7.1.15). Catalysed by ribokinase: BXT84_10550, BXT84_12865.
* alpha-D-Ribose 1-phosphate <=> D-Ribose 5-phosphate (R01057, EC 5.4.2.2, 5.4.2.7). Catalysed by phosphopentomutase: BXT84_07560; phosphomannomutase / phosphoglucomutase: BXT84_13110.
* 2-Deoxy-D-ribose 1-phosphate <=> 2-Deoxy-D-ribose 5-phosphate (R02749, EC 5.4.2.7). Catalysed by phosphopentomutase: BXT84_07560.
* 2-Deoxy-D-ribose 5-phosphate <=> D-Glyceraldehyde 3-phosphate. 2-Deoxy-D-ribose 5-phosphate <=> D-Glyceraldehyde 3-phosphate + Acetaldehyde (R01066, EC 4.1.2.4). Catalysed by deoxyribose-phosphate aldolase: BXT84_07570.
* Deoxyribose <=> 2-Deoxy-D-ribose 5-phosphate. 2-Deoxy-D-ribose 5-phosphate + ADP <=> Deoxyribose + ATP (R02750, EC 2.7.1.15). Catalysed by ribokinase: BXT84_10550, BXT84_12865.

Modules complete in this genome:
* Pentose phosphate pathway (Pentose phosphate cycle) (M00004)
* PRPP biosynthesis, ribose-5P => PRPP (M00005)
* Pentose phosphate pathway, oxidative phase, glucose-6P => ribulose-5P (M00006)
* Pentose phosphate pathway, non-oxidative phase, fructose-6P => ribose-5P (M00007)
